Organism: Homo sapiens
Category: Drug Action

## Reactions among these elements
1. L-Tryptophan + Tetrahydrobiopterin + Oxygen => 5-Hydroxy-L-tryptophan + 4a-Hydroxytetrahydrobiopterin; catalyst: Tryptophan 5-hydroxylase 1 (TPH1)
2. 5-Hydroxy-L-tryptophan => Serotonin + Carbon dioxide; catalyst: Aromatic-L-amino-acid decarboxylase (DDC)
3. L-Tyrosine => L-Dopa; catalyst: Tyrosine 3-monooxygenase (TH)
4. L-Dopa + Tetrahydrobiopterin + Oxygen => Dopamine + 4a-Hydroxytetrahydrobiopterin; catalyst: Aromatic-L-amino-acid decarboxylase (DDC)
5. L-Dopa => Dopamine + Carbon dioxide; catalyst: Aromatic-L-amino-acid decarboxylase (DDC)

## Proteins
5-hydroxytryptamine receptor 2A (HTR2A, P28223); D(2) dopamine receptor (DRD2, P14416); 5-hydroxytryptamine receptor 1A (HTR1A, P08908); Voltage-dependent P/Q-type calcium channel subunit alpha-1A (CACNA1A, O00555); Voltage-dependent L-type calcium channel subunit beta-1 (CACNB1, Q02641); Voltage-dependent calcium channel subunit alpha-2/delta-2 (CACNA2D2, Q9NY47); Synaptic vesicular amine transporter (SLC18A2, Q05940); Sodium-dependent serotonin transporter (SLC6A4, P31645); Sodium-dependent dopamine transporter (SLC6A3, Q01959); Aromatic-L-amino-acid decarboxylase (DDC, P20711); Tryptophan 5-hydroxylase 1 (TPH1, P17752); Tyrosine 3-monooxygenase (TH, P07101)

## Compounds and other labels in the diagram
4a-Hydroxytetrahydrobiopterin; 5-Hydroxy-L-tryptophan; Aripiprazole; Calcium; Carbon dioxide; Dihydrobiopterin; Dopamine; L-Dopa; L-Tryptophan; L-Tyrosine; Norepinephrine; Oxygen; Pyridoxal 5'-phosphate; Serotonin; Tetrahydrobiopterin; Water

## Summary
Aripiprazole is an atypical antipsychotic used in the treatment of a wide variety of mood and psychotic disorders, such as schizophrenia, bipolar I, major depressive disorder, irritability associated with autism, and Tourette's syndrome. Aripiprazole may be administered with or without food and is available in oral tablets, disintegrating tablets (10 mg and 15 mg), oral solution, and intramuscular (IM) injections for acute symptoms and long-acting IM injections. Aripiprazole is a quinolinone antipsychotic that is a partial agonist at the D2 and 5HT-1a receptors and an antagonist at the 5HT-2a receptor. It has a high affinity for D2, D3, 5HT-1a, and 5HT2a receptors and moderate affinity for D4, 5HT-2c, 5-HT7, alpha-1 adrenergic, and H1 receptors. Aripiprazole has no affinity for muscarinic receptors at recommended doses. It stabilizes dopamine and serotonin within the nucleus accumbens, ventral tegmental area, and frontal cortex resulting in the management of positive, negative, and cognitive symptoms in schizophrenia. Aripiprazole demonstrates functional selectivity in intracellular signaling pathways by requiring a greater than 90% occupancy rate at D2 receptors to be clinically active, thus not producing as many extrapyramidal symptoms. Aripiprazole will act as a functional antagonist in areas of high dopamine, such as the mesolimbic pathway, while remaining inactive in areas with normal dopamine, such as the nigrostriatal and tuberoinfundibular pathways. The partial agonism of aripiprazole at D2 receptors may be responsible for the effective management of positive, negative, and cognitive symptoms of schizophrenia. Research has shown that it has more selective effects on the mesolimbic dopaminergic pathway than haloperidol and olanzapine. Although the side effects of aripiprazole are similar to those found in typical and atypical antipsychotics, the degree of extrapyramidal symptoms (EPS) and metabolic syndromes are less due to receptor specificity. Aripiprazole is associated with lower incidences of weight gain, hypercholesterolemia, glucose dysregulation, cardiovascular abnormalities, and hyperprolactinemia.

## References
PMID 12650852, PMID 31613519, PMID 30466778, PMID 19203411, PMID 26346901

Pathway: Aripiprazole Action Pathway (New) (PW126858)